Organism: Rhodovulum kholense. Proteins placed by automatic annotation (unreviewed entries).

Sub-pathway: phosphatidylethanolamine from CDP-diacylglycerol
Step 2 of 2: phosphatidylserine decarboxylase (EC 4.1.1.65). Genes: psd (C8N38_107165, A0A8E3AQW4)
  a 1,2-diacyl-sn-glycero-3-phospho-L-serine + H(+) = a 1,2-diacyl-sn-glycero-3-phosphoethanolamine + CO2 [RHEA:20828]

Pathway: phosphatidylethanolamine biosynthesis (phospholipid metabolism) in Rhodovulum kholense.
